Starch and sucrose metabolism - Methanonatronarchaeum sp. AMET-Sl
KEGG pathway meae00500
Organism: Methanonatronarchaeum sp. AMET-Sl (Prokaryotes > Archaea > Methanobacteriota > Methanonatronarchaeum)
Genes are placed on KEGG's reference pathway by orthology. The organism may not use every step.
Class: Metabolism > Carbohydrate metabolism

Reactions:
- D-Glucose 1-phosphate <=> D-Glucose 6-phosphate (R08639, EC 5.4.2.2). Catalysed by phosphomannomutase / phosphoglucomutase: glmM (QEN48_00845).
- D-Glucose 6-phosphate <=> D-Fructose 6-phosphate (R00771, EC 5.3.1.9). Catalysed by glucose/mannose-6-phosphate isomerase: QEN48_06150.
